Organism: Capsella rubella. Proteins placed by automatic annotation (unreviewed entries).

Other members. Genes: CARUB_v10006922mg (R0F9P1), CARUB_v10020153mg (R0GGR7), CARUB_v10002510mg (R0H7N1), CARUB_v10022273mg (R0I9B9), CARUB_v10008884mg (R0IS41), CARUB_v10008890mg (R0IS46)

Pathway: sucrose metabolism (glycan biosynthesis) in Capsella rubella.
